A KEGG organism pathway
Organism: Photorhabdus akhurstii (Prokaryotes > Bacteria > Enterobacteria > Photorhabdus)
Projected from a reference pathway through KEGG orthologs, so not all of it need apply to this organism.

## Reaction sequence 1 (genes listed for only part of it)
1) Geranylgeranyl diphosphate => Prephytoene diphosphate. 2 Geranylgeranyl diphosphate <=> Diphosphate + Prephytoene diphosphate (R02065, EC 2.5.1.32). Catalysed by 15-cis-phytoene synthase: B0X70_02670.
2) Prephytoene diphosphate => 15-cis-Phytoene. Prephytoene diphosphate <=> Diphosphate + 15-cis-Phytoene (R04218, EC 2.5.1.32). Catalysed by 15-cis-phytoene synthase: B0X70_02670.
3) 15-cis-Phytoene => 15,9'-dicis-Phytofluene. Reaction R09653. No gene is listed for this step.
4) 15,9'-dicis-Phytofluene => 9,15,9'-tricis-zeta-Carotene. Reaction R09654. No gene is listed for this step.
5) 9,15,9'-tricis-zeta-Carotene => 9,9'-dicis-zeta-Carotene. Reaction R09655. No gene is listed for this step.
6) 9,9'-dicis-zeta-Carotene => 7,9,9'-tricis-Neurosporene. Reaction R09656. No gene is listed for this step.
7) 7,9,9'-tricis-Neurosporene => 7,9,7',9'-tetracis-Lycopene. Reaction R09658. No gene is listed for this step.
8) 7,9,7',9'-tetracis-Lycopene => Lycopene. Reaction R07512. No gene is listed for this step.
9) From the product of step 2: 15-cis-Phytoene => all-trans-Phytofluene. 15-cis-Phytoene + Acceptor <=> all-trans-Phytofluene + Reduced acceptor (R09692, EC 1.3.99.28, 1.3.99.29, 1.3.99.31). Catalysed by phytoene desaturase: B0X70_02675.
10) all-trans-Phytofluene => all-trans-zeta-Carotene. all-trans-Phytofluene + Acceptor <=> all-trans-zeta-Carotene + Reduced acceptor (R04787, EC 1.3.99.28, 1.3.99.29, 1.3.99.31). Catalysed by phytoene desaturase: B0X70_02675.
11) all-trans-zeta-Carotene => all-trans-Neurosporene. all-trans-zeta-Carotene + Reduced acceptor + Oxygen <=> all-trans-Neurosporene + 2 H2O + Acceptor (R04798, EC 1.3.99.26, 1.3.99.28, 1.3.99.31). Catalysed by phytoene desaturase: B0X70_02675.
12) all-trans-Neurosporene => Lycopene. all-trans-Neurosporene + Reduced acceptor + Oxygen <=> Lycopene + Acceptor + 2 H2O (R04800, EC 1.3.99.26, 1.3.99.31). Catalysed by phytoene desaturase: B0X70_02675.

## Reaction sequence 2 (genes listed for only part of it)
1) Lycopene <=> gamma-Carotene (R05341, EC 5.5.1.19). Catalysed by lycopene beta-cyclase: B0X70_02680.
2) gamma-Carotene <=> beta-Carotene (R03824, EC 5.5.1.19). Catalysed by lycopene beta-cyclase: B0X70_02680.
3) beta-Carotene => beta-Cryptoxanthin. Reaction R07558. No gene is listed for this step.
4) beta-Cryptoxanthin => Zeaxanthin. Reaction R07559. No gene is listed for this step.

## Further reactions
  delta-Carotene <=> alpha-Carotene (R06962, EC 5.5.1.19). Catalysed by lycopene beta-cyclase: B0X70_02680.
  Prephytoene diphosphate => 15-cis-Phytoene. Prephytoene diphosphate <=> all-trans-Phytoene + Diphosphate (R07270, EC 2.5.1.32). Catalysed by 15-cis-phytoene synthase: B0X70_02670.
  all-trans-Neurosporene <=> beta-Zeacarotene (R04801, EC 5.5.1.19). Catalysed by lycopene beta-cyclase: B0X70_02680.
  beta-Zeacarotene <=> 7,8-Dihydro-beta-carotene (R07856, EC 5.5.1.19). Catalysed by lycopene beta-cyclase: B0X70_02680.

Name of this pathway: Carotenoid biosynthesis - Photorhabdus akhurstii
KEGG pathway pakh00906
Class: Metabolism > Metabolism of terpenoids and polyketides

## Modules complete in this genome
  Lycopene biosynthesis, geranylgeranyl-PP => lycopene (M00097)
